L-methionine biosynthesis via salvage pathway in Diaporthe helianthi

Class: Amino-acid biosynthesis. Proteins placed by automatic annotation (unreviewed entries).

Sub-pathway: S-methyl-5-thio-alpha-D-ribose 1-phosphate from S-methyl-5'-thioadenosine (phosphorylase route)
Step 1 of 1: S-methyl-5'-thioadenosine phosphorylase (EC 2.4.2.28). Genes: DHEL01_v205859 (A0A2P5HZW2)
  S-methyl-5'-thioadenosine + phosphate = 5-(methylsulfanyl)-alpha-D-ribose 1-phosphate + adenine [RHEA:11852]

Sub-pathway: L-methionine from S-methyl-5-thio-alpha-D-ribose 1-phosphate
Step 1 of 6: S-methyl-5-thioribose-1-phosphate isomerase (EC 5.3.1.23). Genes: MRI1 (DHEL01_v210729, A0A2P5HKU8)
  5-(methylsulfanyl)-alpha-D-ribose 1-phosphate = 5-(methylsulfanyl)-D-ribulose 1-phosphate [RHEA:19989]
Step 2 of 6: methylthioribulose 1-phosphate dehydratase (EC 4.2.1.109). Genes: MDE1 (DHEL01_v207933, A0A2P5HTV8)
  5-(methylsulfanyl)-D-ribulose 1-phosphate = 5-methylsulfanyl-2,3-dioxopentyl phosphate + H2O [RHEA:15549]
Step 5 of 6: acireductone dioxygenase (Ni(2+)-requiring) (EC 1.13.11.53); acireductone dioxygenase (Fe(2+)-requiring) (EC 1.13.11.54). Genes: ADI1 (DHEL01_v208293, A0A2P5HSS2)
  1,2-dihydroxy-5-(methylsulfanyl)pent-1-en-3-one + O2 = 3-(methylsulfanyl)propanoate + CO + formate + 2 H(+) [RHEA:14161]
  1,2-dihydroxy-5-(methylsulfanyl)pent-1-en-3-one + O2 = 4-methylsulfanyl-2-oxobutanoate + formate + 2 H(+) [RHEA:24504]
